Lysine biosynthesis in Rufibacter tibetensis 1351

Genome GCF_001310085.1 (Bacteroidota); 10 of 12 orthologous groups present.

- MetL1, Aspartate kinase (COG0527; EC 2.7.2.4): DC20_RS03165 (WP_062542503.1, 426 aa), DC20_RS17150 (WP_169788200.1, 468 aa), DC20_RS21045 (WP_062545656.1, 444 aa), DC20_RS21785 (WP_062546151.1, 816 aa)
  L-aspartate + ATP = 4-phospho-L-aspartate + ADP
- Asd, Aspartate-semialdehyde dehydrogenase (COG0136; EC 1.2.1.11): DC20_RS11145 (WP_062543898.1, 329 aa)
  L-aspartate 4-semialdehyde + phosphate + NADP(+) = 4-phospho-L-aspartate + NADPH + H(+)
- DapA, 4-hydroxy-tetrahydrodipicolinate synthase (COG0329; EC 4.3.3.7): DC20_RS17520 (WP_062545015.1, 292 aa), DC20_RS21480 (WP_062546099.1, 317 aa)
  L-aspartate 4-semialdehyde + pyruvate = (2S,4S)-4-hydroxy-2,3,4,5-tetrahydrodipicolinate + H2O + H(+)
- DapB, 4-hydroxy-tetrahydrodipicolinate reductase (COG0289; EC 1.17.1.8): DC20_RS16975 (WP_062544920.1, 238 aa)
  (1) (S)-2,3,4,5-tetrahydrodipicolinate + NAD(+) + H2O = (2S,4S)-4-hydroxy-2,3,4,5-tetrahydrodipicolinate + NADH + H(+). (2) (S)-2,3,4,5-tetrahydrodipicolinate + NADP(+) + H2O = (2S,4S)-4-hydroxy-2,3,4,5-tetrahydrodipicolinate + NADPH + H(+)
- DapD, Tetrahydrodipicolinate N-succinyltransferase (COG2171; EC 2.3.1.117): DC20_RS18930 (WP_062545266.1, 272 aa)
  (S)-2,3,4,5-tetrahydrodipicolinate + succinyl-CoA + H2O = (S)-2-succinylamino-6-oxoheptanedioate + CoA
- AbgB, N-acetyldiaminopimelate deacetylase (COG1473; EC 3.5.1.47): DC20_RS05405 (WP_062542894.1, 539 aa), DC20_RS11845 (WP_062544018.1, 399 aa), DC20_RS12175 (WP_245652353.1, 425 aa), DC20_RS12180 (WP_062545938.1, 440 aa)
  N-acetyl-(2S,6S)-2,6-diaminopimelate + H2O = (2S,6S)-2,6-diaminopimelate + acetate
- DapF, Diaminopimelate epimerase (COG0253; EC 5.1.1.7): DC20_RS11795 (WP_062544011.1, 256 aa)
  (2S,6S)-2,6-diaminopimelate = meso-2,6-diaminopimelate
- LysA, Diaminopimelate decarboxylase (COG0019; EC 4.1.1.20): DC20_RS21050 (WP_062545657.1, 381 aa)
  meso-2,6-diaminopimelate + H(+) = L-lysine + CO2
- LysX, LysW-2-aminoadipate ligase (COG0189; EC 6.3.2.43): DC20_RS04805 (WP_062542794.1, 311 aa), DC20_RS12185 (WP_062544079.1, 297 aa), DC20_RS15550 (WP_062544672.1, 334 aa), DC20_RS18565 (WP_062545199.1, 488 aa)
  [amino-group carrier protein]-C-terminal-L-glutamate + L-2-aminoadipate + ATP = [amino-group carrier protein]-C-terminal-N-(1,4-dicarboxybutan-1-yl)-L-glutamine + ADP + phosphate + H(+)
- Saccharopine reductase, EC 1.5.1.10 (COG1748): DC20_RS03105 (WP_062545766.1, 444 aa)
Not found in this genome: ARO8 (COG1167), Lys2b (COG3320)
